A KEGG organism pathway
Organism: Butyricimonas virosa (Prokaryotes > Bacteria > Bacteroidota > Butyricimonas)
The steps and any description are KEGG's general ones. This genome's genes are matched to them by orthology.

[Reactions]
  UDP-glucose <=> UDP-glucuronate. UDP-glucose + H2O + 2 NAD+ <=> UDP-glucuronate + 2 NADH + 2 H+ (R00286, EC 1.1.1.22). Catalysed by UDPglucose 6-dehydrogenase: I6J59_05455, I6J59_08255.
  D-Glucuronate <=> L-Gulonate. L-Gulonate + NADP+ <=> D-Glucuronate + NADPH + H+ (R01481, EC 1.1.1.2). Catalysed by alcohol dehydrogenase (NADP+): I6J59_02155.
  D-Ribulose 5-phosphate <=> D-Xylulose 5-phosphate (R01529, EC 5.1.3.1). Catalysed by ribulose-phosphate 3-epimerase: I6J59_12265.

The pathway described above: Pentose and glucuronate interconversions - Butyricimonas virosa
KEGG pathway bvir00040
Class: Metabolism > Carbohydrate metabolism
